Organism: Zostera marina
Source: MapMan bin assignment (PLAZA 5.0)

Genes assigned to this bin (63):
Zosma01g02220, Zosma01g03600, Zosma01g04850, Zosma01g04860, Zosma01g08320, Zosma01g09650, Zosma01g12620, Zosma01g22850, Zosma01g26600, Zosma01g28780, Zosma01g28790, Zosma01g28890, Zosma01g33030, Zosma01g33050, Zosma01g36520, Zosma01g41580, Zosma01g42120, Zosma02g02170, Zosma02g03250, Zosma02g03630, Zosma02g04910, Zosma02g09540, Zosma02g16980, Zosma02g18190, Zosma02g20370,
Zosma03g01540, Zosma03g07120, Zosma03g16450, Zosma03g22220, Zosma03g24220, Zosma03g27670, Zosma03g28000, Zosma03g28530, Zosma03g30370, Zosma04g02730, Zosma04g19600, Zosma04g21190, Zosma04g24980, Zosma05g02670, Zosma05g06390, Zosma05g09490, Zosma05g09560, Zosma05g10820, Zosma05g11170, Zosma05g11570, Zosma05g13920, Zosma05g19590, Zosma05g27500, Zosma05g31440, Zosma06g17160,
Zosma06g17250, Zosma06g19910, Zosma06g20060, Zosma06g22340, Zosma06g24650, Zosma06g28760, Zosma11g00050, Zosma1666g00010, Zosma251g00010, Zosma301g00010, Zosma337g00010, Zosma552g00010, Zosma857g00010

MapMan bin: RNA biosynthesis > transcriptional regulation > transcription factor (NAC)
Identifier: 15.5.17
Parent bin: RNA biosynthesis > transcriptional regulation
